One carbon pool by folate - Archaeon GW2011_AR10
KEGG pathway agw00670
Organism: Archaeon GW2011_AR10 (Prokaryotes > Archaea > unclassified Archaea)
Projected from a reference pathway through KEGG orthologs, so not all of it need apply to this organism.
Class: Metabolism > Metabolism of cofactors and vitamins

C1-unit interconversion, prokaryotes (module M00140, complete in this genome)
(1) Tetrahydrofolate <=> 5,10-Methylenetetrahydrofolate. 5,10-Methylenetetrahydrofolate + Glycine + H2O <=> Tetrahydrofolate + L-Serine (R00945, EC 2.1.2.1). Catalysed by glycine hydroxymethyltransferase: glyA (QT03_C0001G0315).
(2) 5,10-Methylenetetrahydrofolate <=> 5,10-Methenyltetrahydrofolate. 5,10-Methylenetetrahydrofolate + NADP+ <=> 5,10-Methenyltetrahydrofolate + NADPH (R01220, EC 1.5.1.5). Catalysed by methylenetetrahydrofolate dehydrogenase (NADP+) / methenyltetrahydrofolate cyclohydrolase: QT03_C0001G0314.
(3) 5,10-Methenyltetrahydrofolate <=> 10-Formyltetrahydrofolate. 5,10-Methenyltetrahydrofolate + H2O <=> 10-Formyltetrahydrofolate + H+ (R01655, EC 3.5.4.9). Catalysed by methylenetetrahydrofolate dehydrogenase (NADP+) / methenyltetrahydrofolate cyclohydrolase: QT03_C0001G0314.
(4) 10-Formyltetrahydrofolate <=> Tetrahydrofolate. Tetrahydrofolate + Formate + ATP <=> ADP + Orthophosphate + 10-Formyltetrahydrofolate (R00943, EC 6.3.4.3). Catalysed by formate--tetrahydrofolate ligase: QT03_C0001G0245.

Methionine degradation (module M00035, partly present)
(1) L-Methionine => S-Adenosyl-L-methionine. Orthophosphate + Diphosphate + S-Adenosyl-L-methionine <=> ATP + L-Methionine + H2O (R00177, EC 2.5.1.6). Catalysed by S-adenosylmethionine synthetase: QT03_C0001G0239.
(2) S-Adenosyl-L-methionine => S-Adenosyl-L-homocysteine. Reaction R04858. No gene is listed for this step.
(3) S-Adenosyl-L-homocysteine => L-Homocysteine. S-Adenosyl-L-homocysteine + H2O <=> Adenosine + L-Homocysteine (R00192, EC 3.13.2.1). Catalysed by adenosylhomocysteinase: QT03_C0001G0352.
(4) L-Serine + L-Homocysteine => L-Cystathionine. Reaction R01290. No gene is listed for this step.

Further reactions
- Tetrahydrofolate <=> 5,10-Methylenetetrahydrofolate. [Protein]-S8-aminomethyldihydrolipoyllysine + Tetrahydrofolate <=> Dihydrolipoylprotein + 5,10-Methylenetetrahydrofolate + Ammonia (R04125, EC 2.1.2.10). Catalysed by glycine cleavage system T protein (aminomethyltransferase): QT03_C0001G0343.
- 5,10-Methenyltetrahydrofolate => Folinic acid. Folinic acid <=> 5,10-Methenyltetrahydrofolate + H2O (R02300, EC 2.1.2.10). Catalysed by glycine cleavage system T protein (aminomethyltransferase): QT03_C0001G0343.
- Folinic acid => 5,10-Methenyltetrahydrofolate. ATP + Folinic acid + H+ <=> ADP + Orthophosphate + 5,10-Methenyltetrahydrofolate (R02301, EC 6.3.3.2). Catalysed by 5-formyltetrahydrofolate cyclo-ligase: QT03_C0001G0305.
- 5,10-Methenyltetrahydrofolate => Tetrahydrofolate. 5'-Phosphoribosylglycinamide + 5,10-Methenyltetrahydrofolate + H2O <=> 5'-Phosphoribosyl-N-formylglycinamide + Tetrahydrofolate (R04326, EC 2.1.2.2). Catalysed by phosphoribosylglycinamide formyltransferase 1: QT03_C0001G0313.
- 10-Formyltetrahydrofolate <=> Tetrahydrofolate. 10-Formyltetrahydrofolate + 5'-Phosphoribosylglycinamide <=> Tetrahydrofolate + 5'-Phosphoribosyl-N-formylglycinamide (R04325, EC 2.1.2.2). Catalysed by phosphoribosylglycinamide formyltransferase 1: QT03_C0001G0313.
- 10-Formyltetrahydrofolate <=> Tetrahydrofolate. 10-Formyltetrahydrofolate + 1-(5'-Phosphoribosyl)-5-amino-4-imidazolecarboxamide <=> Tetrahydrofolate + 1-(5'-Phosphoribosyl)-5-formamido-4-imidazolecarboxamide (R04560, EC 2.1.2.3). Catalysed by phosphoribosylaminoimidazolecarboxamide formyltransferase / IMP cyclohydrolase: QT03_C0001G0312.

Other genes on the map
- QT03_C0001G0345: glycine dehydrogenase subunit 1 [K00282; EC 1.4.4.2]
- QT03_C0001G0346: glycine dehydrogenase subunit 2 [K00283; EC 1.4.4.2]
- gcvH (QT03_C0001G0344): glycine cleavage system H protein [K02437]

Modules complete in this genome
- C1-unit interconversion, prokaryotes (M00140)
